GDP-L-fucose biosynthesis via de novo pathway in Persicimonas caeni

Class: Nucleotide-sugar biosynthesis. Proteins placed by automatic annotation (unreviewed entries).

Sub-pathway: GDP-L-fucose from GDP-alpha-D-mannose
Step 2 of 2: GDP-L-fucose synthase (EC 1.1.1.271). Genes: fcl (FIV42_13350, A0A4Y6Q2X9)
  GDP-beta-L-fucose + NADP(+) = GDP-4-dehydro-alpha-D-rhamnose + NADPH + H(+) [RHEA:18885]
